PHAs Metabolism in Bordetella bronchiseptica 253
Subsystem of EMBL GEMs Bordetella bronchiseptica 253, a genome-scale metabolic model of Bordetella bronchiseptica 253. It holds 24 reactions and 2 genes.
The model file names no subsystems; reactions are grouped by the subsystem or pathway that their identifiers have in BiGG, VMH, KEGG or MetaCyc, so a group may be only a fragment of its pathway.

reaction | equation | compartment | EC | gene rule | PMID
3HAACOAT100: 3 Hydroxyacyl ACPCoA Transacylase | (R)-3-Hydroxydecanoyl-[acyl-carrier protein] + Coenzyme A <-> Acyl carrier protein + (R)-Hydroxydecanoyl-CoA | cytosol | - | - | -
3HAACOAT120: 3 Hydroxyacyl ACPCoA Transacylase | (R)-3-Hydroxydodecanoyl-[acyl-carrier protein] + Coenzyme A <-> Acyl carrier protein + (R)-3-Hydroxydodecanoyl-CoA | cytosol | - | - | -
3HAACOAT140: 3 Hydroxyacyl ACPCoA Transacylase | (R)-3-Hydroxytetradecanoyl-[acyl-carrier protein] + Coenzyme A <-> Acyl carrier protein + (R)-3-hydroxytetradecanoyl-coa | cytosol | - | - | -
3HAACOAT60: 3 Hydroxyacyl ACPCoA Transacylase | (R)-3-Hydroxyhexanoyl-[acyl-carrier protein] + Coenzyme A <-> Acyl carrier protein + (R)-Hydroxyhexanoyl-CoA | cytosol | - | - | -
3HAACOAT80: 3 Hydroxyacyl ACPCoA Transacylase | (R)-3-Hydroxyoctanoyl-[acyl-carrier protein] + Coenzyme A <-> Acyl carrier protein + (R)-Hydroxyoctanoyl-CoA | cytosol | - | - | -
PHAPC80 | (R)-Hydroxyoctanoyl-CoA + Medium-chain length Polyhydroxyalkanoate growing. -> Coenzyme A + C8:0-Medium-chain length Polyhydroxyalkanoate. | cytosol | - | YP_006970797.1 | -
DPHAPC80 | Coenzyme A + C8:0-Medium-chain length Polyhydroxyalkanoate. -> (R)-Hydroxyoctanoyl-CoA + Medium-chain length Polyhydroxyalkanoate growing. | cytosol | - | - | -
RHACOAR80: 3R  3 Hydroxyacyl CoANADP oxidoreductase | 3-Oxooctanoyl-CoA + H+ + Nicotinamide adenine dinucleotide phosphate - reduced <-> Nicotinamide adenine dinucleotide phosphate + (R)-Hydroxyoctanoyl-CoA | cytosol | 1.1.1.36 | YP_006970690.1 | -
PHAPC100 | (R)-Hydroxydecanoyl-CoA + Medium-chain length Polyhydroxyalkanoate growing. -> Coenzyme A + C10:0-Medium-chain length Polyhydroxyalkanoate. | cytosol | - | YP_006970797.1 | -
DPHAPC100 | Coenzyme A + C10:0-Medium-chain length Polyhydroxyalkanoate. -> (R)-Hydroxydecanoyl-CoA + Medium-chain length Polyhydroxyalkanoate growing. | cytosol | - | - | -
RHACOAR100: 3R  3 Hydroxyacyl CoANADP oxidoreductase | 3-Oxodecanoyl-CoA + H+ + Nicotinamide adenine dinucleotide phosphate - reduced <-> Nicotinamide adenine dinucleotide phosphate + (R)-Hydroxydecanoyl-CoA | cytosol | 1.1.1.36 | YP_006970690.1 | -
PHAPC120 | (R)-3-Hydroxydodecanoyl-CoA + Medium-chain length Polyhydroxyalkanoate growing. -> Coenzyme A + C12:0-Medium-chain length Polyhydroxyalkanoate. | cytosol | - | YP_006970797.1 | -
DPHAPC120 | Coenzyme A + C12:0-Medium-chain length Polyhydroxyalkanoate. -> (R)-3-Hydroxydodecanoyl-CoA + Medium-chain length Polyhydroxyalkanoate growing. | cytosol | - | - | -
RHACOAR120: R  Hydroxyacyl CoANADP oxidoreductase | 3-Oxododecanoyl-CoA + H+ + Nicotinamide adenine dinucleotide phosphate - reduced <-> Nicotinamide adenine dinucleotide phosphate + (R)-3-Hydroxydodecanoyl-CoA | cytosol | - | YP_006970690.1 | -
PHAPC121 | (R)-Hydroxydodecanoyl-5-en-CoA + Medium-chain length Polyhydroxyalkanoate growing. -> Coenzyme A + C12:1-Medium-chain length Polyhydroxyalkanoate. | cytosol | - | YP_006970797.1 | -
DPHAPC121 | Coenzyme A + C12:1-Medium-chain length Polyhydroxyalkanoate. -> (R)-Hydroxydodecanoyl-5-en-CoA + Medium-chain length Polyhydroxyalkanoate growing. | cytosol | - | - | -
PHAPC140 | (R)-3-hydroxytetradecanoyl-coa + Medium-chain length Polyhydroxyalkanoate growing. -> Coenzyme A + C14:0-Medium-chain length Polyhydroxyalkanoate. | cytosol | - | YP_006970797.1 | -
DPHAPC140 | Coenzyme A + C14:0-Medium-chain length Polyhydroxyalkanoate. -> (R)-3-hydroxytetradecanoyl-coa + Medium-chain length Polyhydroxyalkanoate growing. | cytosol | - | - | -
RHACOAR140: 3R  3 Hydroxyacyl CoANADP oxidoreductase | 3-Oxotetradecanoyl-CoA + H+ + Nicotinamide adenine dinucleotide phosphate - reduced <-> Nicotinamide adenine dinucleotide phosphate + (R)-3-hydroxytetradecanoyl-coa | cytosol | 1.1.1.36 | YP_006970690.1 | -
PHAPC141 | (R)-3-hydroxy-cis-myristol-7-eoyl-CoA + Medium-chain length Polyhydroxyalkanoate growing. -> Coenzyme A + C14:1-Medium-chain length Polyhydroxyalkanoate. | cytosol | - | YP_006970797.1 | -
DPHAPC141 | Coenzyme A + C14:1-Medium-chain length Polyhydroxyalkanoate. -> (R)-3-hydroxy-cis-myristol-7-eoyl-CoA + Medium-chain length Polyhydroxyalkanoate growing. | cytosol | - | - | -
PHAPC60 | (R)-Hydroxyhexanoyl-CoA + Medium-chain length Polyhydroxyalkanoate growing. -> Coenzyme A + C6:0-Medium-chain length Polyhydroxyalkanoate | cytosol | - | YP_006970797.1 | -
DPHAPC60 | Coenzyme A + C6:0-Medium-chain length Polyhydroxyalkanoate -> (R)-Hydroxyhexanoyl-CoA + Medium-chain length Polyhydroxyalkanoate growing. | cytosol | - | - | -
RHACOAR60: 3R  3 Hydroxyacyl CoANADP oxidoreductase | 3-Oxohexanoyl-CoA + H+ + Nicotinamide adenine dinucleotide phosphate - reduced <-> Nicotinamide adenine dinucleotide phosphate + (R)-Hydroxyhexanoyl-CoA | cytosol | 1.1.1.36 | YP_006970690.1 | -

Genes: YP_006970797.1, YP_006970690.1